One subsystem of AGORA2 Bifidobacterium animalis ERR2221385, a genome-scale metabolic model of Bifidobacterium animalis ERR2221385, version 2.01: 13 reactions and 6 genes.

1. aconitase (half-reaction A, Citrate hydro-lyase), EC 4.2.1.3
   Citrate <-> cis-Aconitate + H2O  (cytosol)
   Genes: ERR2221385.contigs.RAST.CDS.305 and ERR2221385.contigs.RAST.CDS.305

2. aconitase (half-reaction B, Isocitrate hydro-lyase), EC 4.2.1.3
   cis-Aconitate + H2O <-> Isocitrate  (cytosol)
   Genes: ERR2221385.contigs.RAST.CDS.305 and ERR2221385.contigs.RAST.CDS.305

3. Oxaloacetate synthase, reversible, EC 2.3.3.1, 2.3.3.3, 4.1.3.7
   Citrate + CoA + H+ <-> Acetyl-CoA + H2O + Oxaloacetate  (cytosol)
   Genes: ERR2221385.contigs.RAST.CDS.1631

4. Malate Dehydrogenase, EC 1.1.1.299, 1.1.1.37
   L-malate + NAD+ <-> H+ + NADH + Oxaloacetate  (cytosol)

5. phosphoenolpyruvate carboxykinase, EC 4.1.1.49
   ATP + Oxaloacetate -> ADP + CO2 + Phosphoenolpyruvate  (cytosol)

6. succinate dehyrdogenase, EC 1.3.99.1
   FADH2 + Ubiquinone-8 <-> FAD + Ubiquinol-8  (cytosol)
   Genes: ERR2221385.contigs.RAST.CDS.1107 and ERR2221385.contigs.RAST.CDS.1106

7. fumarate reductase, EC 1.3.99.1
   Fumarate + Menaquinol 8 -> Menaquinone 8 + Succinate  (cytosol)
   Genes: ERR2221385.contigs.RAST.CDS.1107 or (ERR2221385.contigs.RAST.CDS.1106 and ERR2221385.contigs.RAST.CDS.1107)

8. succinate dehydrogenase, EC 1.3.5.2
   FAD + Succinate <-> FADH2 + Fumarate  (cytosol)
   Genes: ERR2221385.contigs.RAST.CDS.1106 and unknown gene and ERR2221385.contigs.RAST.CDS.1107

9. fumarate reductase, EC 1.3.99.1
   2-Demethylmenaquinol 8 + Fumarate -> 2-Demethylmenaquinone 8 + Succinate  (cytosol)
   Genes: ERR2221385.contigs.RAST.CDS.1107 or (ERR2221385.contigs.RAST.CDS.1106 and ERR2221385.contigs.RAST.CDS.1107)

10. succinate dehydrogenase (irreversible), EC 1.3.5.2
   Ubiquinone-8 + Succinate -> Fumarate + Ubiquinol-8  (cytosol)
   Genes: ERR2221385.contigs.RAST.CDS.1107 or (ERR2221385.contigs.RAST.CDS.1107 and ERR2221385.contigs.RAST.CDS.1106)

11. fumarate reductase, EC 1.3.99.1
   Fumarate + Ubiquinol-8 -> Ubiquinone-8 + Succinate  (cytosol)

12. succinyl-CoA synthetase (ADP-forming), EC 6.2.1.5
   ATP + CoA + Succinate <-> ADP + phosphate + Succinyl-CoA  (cytosol)
   Genes: ERR2221385.contigs.RAST.CDS.1356 and ERR2221385.contigs.RAST.CDS.1357

13. Fumarase, EC 4.2.1.2
   Fumarate + H2O <-> L-malate  (cytosol)

Genes: ERR2221385.contigs.RAST.CDS.305, ERR2221385.contigs.RAST.CDS.1107, ERR2221385.contigs.RAST.CDS.1106, ERR2221385.contigs.RAST.CDS.1631, ERR2221385.contigs.RAST.CDS.1356, ERR2221385.contigs.RAST.CDS.1357

Subsystem: Citric acid cycle